Organism: Chlamydomonas reinhardtii
Source: MapMan bin assignment (PLAZA 5.0)

Component Pex13 (1):
CHLRE_13g574700v5

Component Pex14 (1):
CHLRE_10g454025v5

MapMan bin: Protein translocation > peroxisome > importomer translocation system > cargo-receptor docking complex
Identifier: 23.4.1.2
Parent bin: Protein translocation > peroxisome > importomer translocation system
Child terms with annotated genes: Protein translocation > peroxisome > importomer translocation system > cargo-receptor docking complex > component Pex13 (1); Protein translocation > peroxisome > importomer translocation system > cargo-receptor docking complex > component Pex14 (1)
